Solute transport > carrier-mediated transport > MFS superfamily > molybdate anion transporter (MOT2)
Selaginella moellendorffii, MapMan bin assignment (PLAZA 5.0)

Identifier: 24.2.2.15
Parent bin: Solute transport > carrier-mediated transport > MFS superfamily

Genes assigned to this bin (1):
- SMO169G0258
